One carbon pool by folate - Paludibacter propionicigenes
KEGG pathway ppn00670
Organism: Paludibacter propionicigenes (Prokaryotes > Bacteria > Bacteroidota > Paludibacter)
Derived from the reference map by orthology, which does not show that the pathway is active here.
Class: Metabolism > Metabolism of cofactors and vitamins

## C1-unit interconversion, prokaryotes (module M00140, partly present)
(1) Tetrahydrofolate <=> 5,10-Methylenetetrahydrofolate. 5,10-Methylenetetrahydrofolate + Glycine + H2O <=> Tetrahydrofolate + L-Serine (R00945, EC 2.1.2.1). Catalysed by glycine hydroxymethyltransferase: Palpr_0486.
(2) 5,10-Methylenetetrahydrofolate <=> 5,10-Methenyltetrahydrofolate. 5,10-Methylenetetrahydrofolate + NADP+ <=> 5,10-Methenyltetrahydrofolate + NADPH (R01220, EC 1.5.1.5). Catalysed by methylenetetrahydrofolate dehydrogenase (NADP+) / methenyltetrahydrofolate cyclohydrolase: 5 (Palpr_1228).
(3) 5,10-Methenyltetrahydrofolate <=> 10-Formyltetrahydrofolate. 5,10-Methenyltetrahydrofolate + H2O <=> 10-Formyltetrahydrofolate + H+ (R01655, EC 3.5.4.9). Catalysed by methylenetetrahydrofolate dehydrogenase (NADP+) / methenyltetrahydrofolate cyclohydrolase: 5.
(4) 10-Formyltetrahydrofolate <=> Tetrahydrofolate. Reaction R00943. No gene is listed for this step.

## Further reactions
* 5-Methyltetrahydrofolate <=> Tetrahydrofolate. 5-Methyltetrahydrofolate + L-Homocysteine <=> Tetrahydrofolate + L-Methionine (R00946, EC 2.1.1.13). Catalysed by 5-methyltetrahydrofolate--homocysteine methyltransferase: Palpr_1747.
* Tetrahydrofolate <=> 5,10-Methylenetetrahydrofolate. [Protein]-S8-aminomethyldihydrolipoyllysine + Tetrahydrofolate <=> Dihydrolipoylprotein + 5,10-Methylenetetrahydrofolate + Ammonia (R04125, EC 2.1.2.10). Catalysed by glycine cleavage system T protein (aminomethyltransferase): Palpr_0614.
* 5,10-Methylenetetrahydrofolate <=> Dihydrofolate. dUMP + 5,10-Methylenetetrahydrofolate <=> Dihydrofolate + dTMP (R02101, EC 2.1.1.45). Catalysed by thymidylate synthase: Palpr_0860.
* Dihydrofolate <=> Tetrahydrofolate. Tetrahydrofolate + NAD+ <=> Dihydrofolate + NADH + H+ (R00936, EC 1.5.1.3). Catalysed by dihydrofolate reductase: Palpr_0859.
* Dihydrofolate <=> Tetrahydrofolate. Tetrahydrofolate + NADP+ <=> Dihydrofolate + NADPH + H+ (R00939, EC 1.5.1.3). Catalysed by dihydrofolate reductase: Palpr_0859.
* 5,10-Methylenetetrahydrofolate => 5-Methyltetrahydrofolate. 5-Methyltetrahydrofolate + NAD+ <=> 5,10-Methylenetetrahydrofolate + NADH + H+ (R07168, EC 1.5.1.54). Catalysed by methylenetetrahydrofolate reductase (NADH): Palpr_1668.
* 5,10-Methenyltetrahydrofolate => Folinic acid. Folinic acid <=> 5,10-Methenyltetrahydrofolate + H2O (R02300, EC 2.1.2.10). Catalysed by glycine cleavage system T protein (aminomethyltransferase): Palpr_0614.
* Folinic acid => 5,10-Methenyltetrahydrofolate. ATP + Folinic acid + H+ <=> ADP + Orthophosphate + 5,10-Methenyltetrahydrofolate (R02301, EC 6.3.3.2). Catalysed by 5-formyltetrahydrofolate cyclo-ligase: Palpr_2069.
* 5,10-Methenyltetrahydrofolate => Tetrahydrofolate. 5'-Phosphoribosylglycinamide + 5,10-Methenyltetrahydrofolate + H2O <=> 5'-Phosphoribosyl-N-formylglycinamide + Tetrahydrofolate (R04326, EC 2.1.2.2). Catalysed by phosphoribosylglycinamide formyltransferase 1: Palpr_2157.
* 10-Formyltetrahydrofolate => Tetrahydrofolate. 10-Formyltetrahydrofolate + H2O <=> Formate + Tetrahydrofolate (R00944, EC 3.5.1.10). Catalysed by formyltetrahydrofolate deformylase: Palpr_2909.
* 10-Formyltetrahydrofolate => Tetrahydrofolate. L-Methionyl-tRNA + 10-Formyltetrahydrofolate <=> Tetrahydrofolate + N-Formylmethionyl-tRNA (R03940, EC 2.1.2.9). Catalysed by methionyl-tRNA formyltransferase: Palpr_2866.
* 10-Formyltetrahydrofolate <=> Tetrahydrofolate. 10-Formyltetrahydrofolate + 5'-Phosphoribosylglycinamide <=> Tetrahydrofolate + 5'-Phosphoribosyl-N-formylglycinamide (R04325, EC 2.1.2.2). Catalysed by phosphoribosylglycinamide formyltransferase 1: Palpr_2157.
* 10-Formyltetrahydrofolate <=> Tetrahydrofolate. 10-Formyltetrahydrofolate + 1-(5'-Phosphoribosyl)-5-amino-4-imidazolecarboxamide <=> Tetrahydrofolate + 1-(5'-Phosphoribosyl)-5-formamido-4-imidazolecarboxamide (R04560, EC 2.1.2.3). Catalysed by phosphoribosylaminoimidazolecarboxamide formyltransferase / IMP cyclohydrolase: IMP cyclohydrolase (Palpr_2056).
* Folate => Tetrahydrofolate. Tetrahydrofolate + 2 NAD+ <=> Folate + 2 NADH + 2 H+ (R00937, EC 1.5.1.3). Catalysed by dihydrofolate reductase: Palpr_0859.
* Folate => Tetrahydrofolate. Tetrahydrofolate + 2 NADP+ <=> Folate + 2 NADPH + 2 H+ (R00940, EC 1.5.1.3). Catalysed by dihydrofolate reductase: Palpr_0859.
* Folate <=> Dihydrofolate. Dihydrofolate + NAD+ <=> Folate + NADH + H+ (R02235, EC 1.5.1.3). Catalysed by dihydrofolate reductase: Palpr_0859.
* Folate <=> Dihydrofolate. Dihydrofolate + NADP+ <=> Folate + NADPH + H+ (R02236, EC 1.5.1.3). Catalysed by dihydrofolate reductase: Palpr_0859.

## Modules complete in this genome
* Glycine cleavage system (M00621)
